MapMan bin: RNA processing > organelle machinery > pre-mRNA splicing > mitochondrial RNA splicing > group-II intron splicing > splicing factor (mPTH)
Species: Glycine max
Database: MapMan bin assignment (PLAZA 5.0)
Identifier: 16.11.4.2.1.9
Parent bin: RNA processing > organelle machinery > pre-mRNA splicing > mitochondrial RNA splicing > group-II intron splicing

Genes assigned to this bin (2):
- LOC100808506 (peptidyl-tRNA hydrolase, mitochondrial-like)
- LOC100786518 (peptidyl-tRNA hydrolase, mitochondrial)
